Organism: Brevundimonas mediterranea. Proteins placed by automatic annotation (unreviewed entries).

Sub-pathway: sirohydrochlorin from precorrin-2
Step 1 of 1: precorrin-2 dehydrogenase (EC 1.3.1.76). Genes: cysG_1 (BREV_BREV_00730, A0A6G7EKY4), cysG_3 (BREV_BREV_01704, A0A7Z8Y3K7)
  precorrin-2 + NAD(+) = sirohydrochlorin + NADH + 2 H(+) [RHEA:15613]

Not placed at a step:
Other members. Genes: cysG_2 (BREV_BREV_00736, A0A7Z8Y6X2)

Pathway: siroheme biosynthesis (porphyrin-containing compound metabolism) in Brevundimonas mediterranea.
